Organism: Aliirhizobium wenxiniae. Proteins placed by automatic annotation (unreviewed entries).

Sub-pathway: cob(II)yrinate a,c-diamide from precorrin-2 (aerobic route)
Step 9 of 10: hydrogenobyrinic acid a,c-diamide synthase (glutamine-hydrolyzing) (EC 6.3.5.9). Genes: cobB (HNQ72_005325, A0A7W9YBD6)
  hydrogenobyrinate + 2 L-glutamine + 2 ATP + 2 H2O = hydrogenobyrinate a,c-diamide + 2 L-glutamate + 2 ADP + 2 phosphate + 2 H(+) [RHEA:12544]

Sub-pathway: cob(II)yrinate a,c-diamide from sirohydrochlorin (anaerobic route)
Step 6 of 10: cobalt-precorrin-5B (C(1))-methyltransferase (EC 2.1.1.195). Genes: cbiD (HNQ72_005327, A0A7W9YBD1)
  Co-precorrin-5B + S-adenosyl-L-methionine = Co-precorrin-6A + S-adenosyl-L-homocysteine [RHEA:26285]

Sub-pathway: adenosylcobalamin from cob(II)yrinate a,c-diamide
Step 2 of 7: corrinoid adenosyltransferase (EC 2.5.1.17). Genes: HNQ72_004264 (A0A7W9YAM1)
  2 cob(II)yrinate a,c diamide + reduced [electron-transfer flavoprotein] + 2 ATP = 2 adenosylcob(III)yrinate a,c-diamide + 2 triphosphate + oxidized [electron-transfer flavoprotein] + 3 H(+) [RHEA:11528]
  2 cob(II)alamin + reduced [electron-transfer flavoprotein] + 2 ATP = 2 adenosylcob(III)alamin + 2 triphosphate + oxidized [electron-transfer flavoprotein] + 3 H(+) [RHEA:28671]
Step 2 of 7: corrinoid adenosyltransferase (EC 2.5.1.17). Genes: HNQ72_005341 (A0A7W9YBG3)
  2 cob(II)alamin + reduced [electron-transfer flavoprotein] + 2 ATP = 2 adenosylcob(III)alamin + 2 triphosphate + oxidized [electron-transfer flavoprotein] + 3 H(+) [RHEA:28671]
  2 cob(II)yrinate a,c diamide + reduced [electron-transfer flavoprotein] + 2 ATP = 2 adenosylcob(III)yrinate a,c-diamide + 2 triphosphate + oxidized [electron-transfer flavoprotein] + 3 H(+) [RHEA:11528]
Step 5 of 7: adenosylcobinamide-phosphate guanylyltransferase (EC 2.7.7.62); adenosylcobinamide kinase (EC 2.7.1.156). Genes: HNQ72_000180 (A0A7W9Y3B9)
  adenosylcob(III)inamide phosphate + GTP + H(+) = adenosylcob(III)inamide-GDP + diphosphate [RHEA:22712]
  adenosylcob(III)inamide + GTP = adenosylcob(III)inamide phosphate + GDP + H(+) [RHEA:15765]
  adenosylcob(III)inamide + ATP = adenosylcob(III)inamide phosphate + ADP + H(+) [RHEA:15769]
Step 7 of 7: adenosylcobinamide-GDP ribazoletransferase (EC 2.7.8.26). Genes: cobS (HNQ72_000249, A0A7X0CXR1)
  alpha-ribazole 5'-phosphate + adenosylcob(III)inamide-GDP = adenosylcob(III)alamin 5'-phosphate + GMP + H(+) [RHEA:23560]
  alpha-ribazole + adenosylcob(III)inamide-GDP = adenosylcob(III)alamin + GMP + H(+) [RHEA:16049]

Not placed at a step:
Member: threonine-phosphate decarboxylase (EC 4.1.1.81). Genes: HNQ72_005344 (A0A7W9YD39)
  O-phospho-L-threonine + H(+) = (R)-1-aminopropan-2-yl phosphate + CO2 [RHEA:11492]
Other members. Genes: HNQ72_005328 (A0A7W9YBD0), cobD (HNQ72_005343, A0A7W9YBD7), cobQ (HNQ72_005342, A0A7W9YBD9), HNQ72_005330 (A0A7W9YBG2), HNQ72_005332 (A0A7W9YBI3), HNQ72_005331 (A0A7W9YBJ2), HNQ72_005333 (A0A7W9YBQ7), HNQ72_005334 (A0A7W9YCR6)

Pathway: adenosylcobalamin biosynthesis (cofactor biosynthesis) in Aliirhizobium wenxiniae.
